# Amino acid metabolism > biosynthesis > shikimate family > tryptophan > tryptophan synthase heterodimer > subunit beta

Organism: Trochodendron aralioides
Source: MapMan bin assignment (PLAZA 5.0)

Genes assigned to this bin (3):
- TAR624G0042
- TAR627G1020
- TAR629G3294

Identifier: 4.1.5.3.5.2
Parent bin: Amino acid metabolism > biosynthesis > shikimate family > tryptophan > tryptophan synthase heterodimer
